A KEGG organism pathway
Organism: Streptomyces drozdowiczii (Prokaryotes > Bacteria > Actinomycetota > Streptomyces)
Projected from a reference pathway through KEGG orthologs, so not all of it need apply to this organism.

Reactions:
- L-Tyrosine <=> 3-(4-Hydroxyphenyl)pyruvate. L-Tyrosine + 2-Oxoglutarate <=> 3-(4-Hydroxyphenyl)pyruvate + L-Glutamate (R00734, EC 2.6.1.1, 2.6.1.9). Catalysed by aspartate aminotransferase: NEH16_12865; histidinol-phosphate aminotransferase: hisC (NEH16_15635), NEH16_23860, cobC (NEH16_24815).
- Prephenate => 3-(4-Hydroxyphenyl)pyruvate. Prephenate + NAD+ <=> 3-(4-Hydroxyphenyl)pyruvate + CO2 + NADH + H+ (R01728, EC 1.3.1.12). Catalysed by prephenate dehydrogenase: NEH16_25295.

The pathway described above: Novobiocin biosynthesis - Streptomyces drozdowiczii
KEGG pathway sdrz00401
Class: Metabolism > Biosynthesis of other secondary metabolites
